Organism: Pseudooceanicola batsensis HTCC2597. Proteins placed by automatic annotation (unreviewed entries).

Sub-pathway: L-cysteine from L-serine
Step 1 of 2: serine O-acetyltransferase (EC 2.3.1.30). Genes: OB2597_04520 (A3U3N6)
  L-serine + acetyl-CoA = O-acetyl-L-serine + CoA [RHEA:24560]

Pathway: L-cysteine biosynthesis (amino-acid biosynthesis) in Pseudooceanicola batsensis HTCC2597.
